Gut microbiome atlas model msp_1856: Exchange and demand reactions
Organism: unclassified Anaeroplasmataceae (metagenomic species pangenome msp_1856)
127 reactions.

Boundary reactions, boundary, both ways: Cl-; Cu2+; Mg; Ca2+; H2O; Fe2+; fe3; L-Alanine; L-Arginine; L-Asparagine; L-Aspartate; L-Cysteine; L-Glutamate; L-Glutamine; L-Histidine; L-Isoleucine; L-Leucine; L-Lysine; L-Methionine; L-Phenylalanine; L-Threonine; L-Tryptophan; L-Tyrosine; L-Valine; Glycine; L-Proline; Mn2+; Co2+; Folate; H+; Zn2+; L-Serine.

Boundary reactions, boundary, closed by default: Sulfate; NH3; O2; H2S; Amylotriose; BIOT; Cytidine; Cytosine; D-Alanine; Deoxyguanosine; Deoxyinosine; Deoxyuridine; D-Serine; Glycerol; GSH; Guanine; Homocysteine; L-Inositol; Ornithine; PPi; XAN; 5'-Deoxyadenosine; Calomide; Cbl; Cys-Gly; Glycolaldehyde; Maltohexaose; Methanol; N-Acetyl-D-glucosamine; Putrescine; Sorbitol; Spermidine; Taurine; Thiamin; Adenine; Nicotinamide; 4-Hydroxybenzoate; D-Glutamate; Siroheme; Menaquinone 7; 2-Demethylmenaquinone 8; Menaquinone 8; Ubiquinone-8; Neu5Ac; Nicotinamide ribonucleotide; 1,2-Diacyl-sn-glycerol dioctadecanoyl; L-Fucose; Arabinan; Amylose; Melitose; H2O2; Sulfite.

Boundary reactions, boundary, leaves the system: Biomass; Butyrate; D-Lactate; Ethanol; Formate; L-Lactate; Propionate; CO2; Acetate; Succinate; Acetaldehyde; Choline; Acetoacetate; Formaldehyde; Fumarate; Isovaleric acid.

Boundary reactions, boundary, enters the system: Phosphate; D-Glucose; Adenosine; AMP; Deoxyadenosine; Deoxycytidine; D-Ribose; Heme; HYXN; Inosine; LACT; L-Arabinose; Maltose; Niacin; Pyridoxal; Riboflavin; Sucrose; Thymidine; Uracil; Uridine; PAN; D-Fructose; D-Mannose; L-Rhamnose; beta D-Galactose; Starch; Melibiose.